One subsystem of EMBL GEMs Thermotoga maritima MSB8, a genome-scale metabolic model of Thermotoga maritima MSB8: 7 reactions and 5 genes.
The model file names no subsystems; reactions are grouped by the subsystem or pathway that their identifiers have in BiGG, VMH, KEGG or MetaCyc, so a group may be only a fragment of its pathway.

reaction | equation | compartment | EC | gene rule | PMID
Glycerate kinase | ATP + (R)-Glycerate → D-Glycerate 2-phosphate + ADP + H+ | cytosol | 2.7.1.31 | NP_229385.1 | -
Phosphoglycerate dehydrogenase | 3-Phospho-D-glycerate + NAD+ → 3-Phosphohydroxypyruvate + H+ + NADH | cytosol | 1.1.1.95 | NP_228138.1 | -
Phosphoserine transaminase | 3-Phosphohydroxypyruvate + L-Glutamate → 2-Oxoglutarate + O-Phospho-L-serine | cytosol | 2.6.1.52 | - | -
Phosphoserine phosphatase (L-serine) | H2O + O-Phospho-L-serine → Phosphate + L-Serine | cytosol | 3.1.3.3 | - | -
Glycine hydroxymethyltransferase, reversible | L-Serine + 5,6,7,8-Tetrahydrofolate ⇌ Glycine + H2O + 5,10-Methylenetetrahydrofolate | cytosol | 2.1.2.1 | NP_228529.1 | -
L-serine deaminase | L-Serine → Ammonium + Pyruvate | cytosol | 4.3.1.19 | NP_228167.1 | -
L-threonine dehydrogenase | NAD+ + L-Threonine → L-2-Amino-3-oxobutanoate + H+ + NADH | cytosol | 1.1.1.103 | NP_228246.1 | -

Subsystem: Glycine and Serine Metabolism